Organism: Eikenella corrodens KCOM 3110, genome GCF_003990355.1 (Betaproteobacteria); 10 of 12 orthologous groups of one pathway present.

- ModA, ABC-type molybdate transport system, periplasmic component (COG0725): ELB75_RS09935 (WP_126983774.1, 252 aa)
- ModB, ABC-type molybdate transport system, permease component (COG4149): ELB75_RS09930 (WP_126983773.1, 223 aa)
- MoaA, GTP 3',8-cyclase MoaA (COG2896; EC 4.1.99.22): ELB75_RS10805 (WP_126983903.1, 328 aa)
- MoaC, Molybdenum cofactor biosynthesis enzyme MoaC (COG0315; EC 4.6.1.17): ELB75_RS10825 (WP_241236137.1, 144 aa)
- MoaE, Molybdopterin synthase catalytic subunit MoaE (COG0314; EC 2.8.1.12): ELB75_RS10835 (WP_126983908.1, 148 aa)
- MoaD, Molybdopterin synthase sulfur carrier subunit MoaD (COG1977; EC 2.8.1.12): ELB75_RS10830 (WP_070542654.1, 84 aa)
- MobA, Molybdopterin-guanine dinucleotide biosynthesis protein A (COG0746; EC 2.7.7.77): ELB75_RS10815 (WP_126983905.1, 201 aa)
- ThiF, Molybdopterin biosynthesis adenylyltransferase (COG0476; EC 2.7.7.80): ELB75_RS10200 (WP_126984287.1, 249 aa)
- MoeA, Molybdopterin Mo-transferase (COG0303; EC 2.10.1.1): ELB75_RS10800 (WP_126983902.1, 408 aa)
- MoaB, Molybdopterin adenylyltransferase MoaB/MogA (COG0521; EC 2.7.7.75): ELB75_RS10810 (WP_126983904.1, 173 aa)
Not found in this genome: ModC (COG4148), MobB (COG1763)

Pathway or system: Molybdopterin biosynthesis.
